Omega-6 fatty acid metabolism in Homo sapiens
Subsystem of HepG2 (ecModels, cell_lines), a genome-scale metabolic model of Homo sapiens. It holds 58 reactions and 34 genes.

1. Linoleoyl Coenzyme A, Ferrocytochrome B5:Oxygen Oxidoreductase (6, 7 Cis-Dehydrogenating) (HMR_2368), EC 1.14.19.3
   H+ + linoleoyl-CoA + NADPH + O2 => gamma-linolenoyl-CoA + 2 H2O + NADP+  (cytosol)
   Genes: FADS2 or FADS1 or FADS3

2. HMR_2371, EC 2.3.1.199
   gamma-linolenoyl-CoA + malonyl-CoA => 3-oxo-dihomo-gamma-linolenoyl-CoA + CO2 + CoA  (cytosol)
   Genes: ELOVL5 or ELOVL1 or ELOVL7 or ELOVL6 or ELOVL2

3. HMR 2374 (HMR_2374)
   3-oxo-dihomo-gamma-linolenoyl-CoA + H+ + NADPH => 3(S)-hydroxy-dihomo-gamma-linolenoyl-CoA + NADP+  (cytosol)

4. HMR 2376 (HMR_2376)
   3(S)-hydroxy-dihomo-gamma-linolenoyl-CoA => H2O + trans-2-cis,cis,cis-8,11,14-eicosatetraenoyl-CoA  (cytosol)

5. HMR_2378, EC 1.3.1.93
   H+ + NADPH + trans-2-cis,cis,cis-8,11,14-eicosatetraenoyl-CoA => dihomo-gamma-linolenoyl-CoA + NADP+  (cytosol)
   Genes: TECR

6. HMR 2380 (HMR_2380), EC 1.14.19.-
   dihomo-gamma-linolenoyl-CoA + H+ + NADPH + O2 => arachidonyl-CoA + 2 H2O + NADP+  (cytosol)
   Genes: FADS2 or FADS1 or FADS3

7. HMR_2383, EC 2.3.1.199
   arachidonyl-CoA + malonyl-CoA => 3-oxo-docosa-7,10,13,16-all-cis-tetraenoyl-CoA + CO2 + CoA  (cytosol)
   Genes: ELOVL5 or ELOVL1 or ELOVL7 or ELOVL6 or ELOVL2

8. HMR_2387, EC 1.1.1.330
   3-oxo-docosa-7,10,13,16-all-cis-tetraenoyl-CoA + H+ + NADPH => 3(S)-hydroxy-docosa-7,10,13,16-all-cis-tetraenoyl-CoA + NADP+  (cytosol)
   Genes: HSD17B12

9. HMR_2389, EC 4.2.1.134
   3(S)-hydroxy-docosa-7,10,13,16-all-cis-tetraenoyl-CoA => (2E,7Z,10Z,13Z,16Z)-docosapentaenoyl-CoA + H2O  (cytosol)
   Genes: HACD3 or HIGD2A or HACD1 or HACD2

10. HMR_2415, EC 2.3.1.199
   dihomo-gamma-linolenoyl-CoA + malonyl-CoA => 3-oxo-docosa-cis,cis,cis-10,13,16-trienoyl-CoA + CO2 + CoA  (cytosol)
   Genes: ELOVL5 or ELOVL1 or ELOVL7 or ELOVL6 or ELOVL2

11. HMR_2417, EC 1.1.1.330
   3-oxo-docosa-cis,cis,cis-10,13,16-trienoyl-CoA + H+ + NADPH => 3(S)-hydroxy-10,13,16-all-cis-docosatrienoyl-CoA + NADP+  (cytosol)
   Genes: HSD17B12

12. HMR_2419, EC 4.2.1.134
   3(S)-hydroxy-10,13,16-all-cis-docosatrienoyl-CoA => H2O + trans,cis,cis,cis-2,10,13,16-docosatetraenoyl-CoA  (cytosol)
   Genes: HACD3 or HIGD2A or HACD1 or HACD2

13. HMR_2421, EC 1.3.1.93
   H+ + NADPH + trans,cis,cis,cis-2,10,13,16-docosatetraenoyl-CoA => 10,13,16-docosatrienoyl-CoA + NADP+  (cytosol)
   Genes: TECR

14. Very-Long-Chain 3-Oxoacyl Coenzyme A Synthase (HMR_2395), EC 2.3.1.199
   (7Z,10Z,13Z,16Z)-docosatetraenoyl-CoA + malonyl-CoA => 3-oxo-tetracosa-9,12,15,18-all-cis-tetraenoyl-CoA + CO2 + CoA  (cytosol)
   Genes: ELOVL5 or ELOVL1 or ELOVL7 or ELOVL6 or ELOVL2

15. HMR_2397, EC 1.1.1.330
   3-oxo-tetracosa-9,12,15,18-all-cis-tetraenoyl-CoA + H+ + NADPH => 3(S)-hydroxy-tetracosa-12,15,18,21-all-cis-tetraenoyl-CoA + NADP+  (cytosol)
   Genes: HSD17B12

16. HMR_2399, EC 4.2.1.134
   3(S)-hydroxy-tetracosa-12,15,18,21-all-cis-tetraenoyl-CoA => 2-trans-9,12,15,18-all-cis-tetracosapentaenoyl-CoA + H2O  (cytosol)
   Genes: HACD3 or HIGD2A or HACD1 or HACD2

17. HMR_2401, EC 1.3.1.93
   2-trans-9,12,15,18-all-cis-tetracosapentaenoyl-CoA + H+ + NADPH => (9Z,12Z,15Z,18Z)-tetracosatetraenoyl-CoA + NADP+  (cytosol)
   Genes: TECR

18. HMR 2403 (HMR_2403)
   (9Z,12Z,15Z,18Z)-tetracosatetraenoyl-CoA + H+ + NADPH + O2 => (6Z,9Z,12Z,15Z,18Z)-tetracosapentaenoyl-CoA + 2 H2O + NADP+  (cytosol)

19. HMR_2408, EC 1.3.3.6
   (6Z,9Z,12Z,15Z,18Z)-tetracosapentaenoyl-CoA + O2 => H2O2 + trans-2-all-cis-6,9,12,15,18-tetracosahexaenoyl-CoA  (peroxisome)
   Genes: ACOX3 or ACOX1

20. HMR_2409, EC 4.2.1.17
   H2O + trans-2-all-cis-6,9,12,15,18-tetracosahexaenoyl-CoA => 3(S)-hydroxy-tetracosa-6,9,12,15,18-all-cis-pentaenoyl-CoA  (peroxisome)
   Genes: EHHADH

21. HMR_2410, EC 1.1.1.35, 1.1.1.211
   3(S)-hydroxy-tetracosa-6,9,12,15,18-all-cis-pentaenoyl-CoA + NAD+ => 3-oxo-all-cis-6,9,12,15,18-tetracosapentaenoyl-CoA + H+ + NADH  (peroxisome)
   Genes: EHHADH or HSD17B4

22. HMR_2411, EC 2.3.1.16
   3-oxo-all-cis-6,9,12,15,18-tetracosapentaenoyl-CoA + CoA => (4Z,7Z,10Z,13Z,16Z)-docosapentaenoyl-CoA + acetyl-CoA  (peroxisome)
   Genes: ACAA1 or MYO5B

23. HMR_3469, EC 2.3.1.16
   (4Z,7Z,10Z)-hexadecatrienoyl-CoA + acetyl-CoA <=> 3-oxo-(6Z,9Z,12Z)-octadecatrienoyl-CoA + CoA  (peroxisome)
   Genes: ACAA1 or MYO5B

24. HMR_3468, EC 1.1.1.35, 1.1.1.211
   3(S)-hydroxy-(6Z,9Z,12Z)-octadecatrienoyl-CoA + NAD+ <=> 3-oxo-(6Z,9Z,12Z)-octadecatrienoyl-CoA + H+ + NADH  (peroxisome)
   Genes: EHHADH or HSD17B4

25. HMR_2423, EC 2.3.1.199
   linoleoyl-CoA + malonyl-CoA => 3-oxoeicosa-cis,cis-11,14-dienoyl-CoA + CO2 + CoA  (cytosol)
   Genes: ELOVL5 or ELOVL1 or ELOVL7 or ELOVL6 or ELOVL2

26. HMR_2426, EC 1.1.1.330
   3-oxoeicosa-cis,cis-11,14-dienoyl-CoA + H+ + NADPH => (3S)-hydroxy-eicosa-cis,cis-11,14-dienoyl-CoA + NADP+  (cytosol)
   Genes: HSD17B12

27. HMR_2428, EC 4.2.1.134
   (3S)-hydroxy-eicosa-cis,cis-11,14-dienoyl-CoA => H2O + trans,cis,cis-2,11,14-eicosatrienoyl-CoA  (cytosol)
   Genes: HACD3 or HIGD2A or HACD1 or HACD2

28. HMR_2430, EC 1.3.1.93
   H+ + NADPH + trans,cis,cis-2,11,14-eicosatrienoyl-CoA => (11Z,14Z)-eicosadienoyl-CoA + NADP+  (cytosol)
   Genes: TECR

29. Very-Long-Chain 3-Oxoacyl Coenzyme A Synthase (HMR_2433), EC 2.3.1.199
   (11Z,14Z)-eicosadienoyl-CoA + malonyl-CoA => 3-oxodocasa-cis,cis-13,16-dienoyl-CoA + CO2 + CoA  (cytosol)
   Genes: ELOVL5 or ELOVL1 or ELOVL7 or ELOVL6 or ELOVL2

30. Very-Long-Chain 3-Oxoacyl Coenzyme A Reductase (HMR_2434), EC 1.1.1.330
   3-oxodocasa-cis,cis-13,16-dienoyl-CoA + H+ + NADPH => (3S)-hydroxy-docasa-cis,cis-13,16-dienoyl-CoA + NADP+  (cytosol)
   Genes: HSD17B12

31. Very-Long-Chain (3R)-3-Hydroxyacyl Coenzyme A Dehydratase (HMR_2435), EC 4.2.1.134
   (3S)-hydroxy-docasa-cis,cis-13,16-dienoyl-CoA => H2O + trans,cis,cis-2,13,16-docasatrienoyl-CoA  (cytosol)
   Genes: HACD3 or HIGD2A or HACD1 or HACD2

32. Very-Long-Chain Enoyl Coenzyme A Reductase (HMR_2436), EC 1.3.1.93
   H+ + NADPH + trans,cis,cis-2,13,16-docasatrienoyl-CoA => (13Z,16Z)-docosadienoyl-CoA + NADP+  (cytosol)
   Genes: TECR

33. HMR_3444, EC 1.3.8.7, 1.3.8.8, 1.3.8.9, 1.3.99.-
   arachidonyl-CoA + FAD => 2-trans-cis,cis,cis,cis-4,8,11,14-eicosapentaenoyl-CoA + FADH2  (mitochondria)
   Genes: ACADVL or ACADM or ACAD9

34. 2, 4-Dienoyl Coenzyme A Reductase (NADPH) (HMR_3446), EC 1.3.1.34
   2-trans-cis,cis,cis,cis-4,8,11,14-eicosapentaenoyl-CoA + H+ + NADPH => NADP+ + trans-3-cis-8,11,14-eicosatetraenoyl-CoA  (mitochondria)
   Genes: DECR1 or DECR2

35. Dodecenoyl Coenzyme A Isomerase (HMR_3447), EC 5.3.3.8, 5.3.3.-
   trans-3-cis-8,11,14-eicosatetraenoyl-CoA => trans-2-cis,cis,cis-8,11,14-eicosatetraenoyl-CoA  (mitochondria)
   Genes: ECH1 or ECI1 or ECI2

36. Enoyl Coenzyme A Hydratase (HMR_3449), EC 4.2.1.17
   H2O + trans-2-cis,cis,cis-8,11,14-eicosatetraenoyl-CoA => 3(S)-hydroxy-dihomo-gamma-linolenoyl-CoA  (mitochondria)
   Genes: HADHA or ECHS1

37. 3-Hydroxyacyl Coenzyme A Dehydrogenase (HMR_3450), EC 1.1.1.35, 1.1.1.211
   3(S)-hydroxy-dihomo-gamma-linolenoyl-CoA + NAD+ => 3-oxo-dihomo-gamma-linolenoyl-CoA + H+ + NADH  (mitochondria)
   Genes: HSD17B10 or HADHA or HADH

38. Acetyl Coenzyme A C-Acyltransferase (HMR_3451), EC 2.3.1.16, 1.1.1.211
   3-oxo-dihomo-gamma-linolenoyl-CoA + CoA => acetyl-CoA + gamma-linolenoyl-CoA  (mitochondria)
   Genes: HADHA or HADHB or ACAA2

39. Acetyl Coenzyme A C-Acyltransferase (HMR_3455), EC 2.3.1.16, 1.1.1.211
   (4Z,7Z,10Z)-hexadecatrienoyl-CoA + acetyl-CoA <=> 3-oxo-(6Z,9Z,12Z)-octadecatrienoyl-CoA + CoA  (mitochondria)
   Genes: HADHA or HADHB or ACAA2

40. 3-Hydroxyacyl Coenzyme A Dehydrogenase (HMR_3454), EC 1.1.1.35, 1.1.1.211
   3(S)-hydroxy-(6Z,9Z,12Z)-octadecatrienoyl-CoA + NAD+ <=> 3-oxo-(6Z,9Z,12Z)-octadecatrienoyl-CoA + H+ + NADH  (mitochondria)
   Genes: HSD17B10 or HADHA or HADH

41. Medium-Chain Acyl Coenzyme A Dehydrogenase (HMR_3452), EC 1.3.8.7, 1.3.8.8, 1.3.8.9, 1.3.99.-
   FAD + gamma-linolenoyl-CoA => (2E,6Z,9Z,12Z)-octadecatetraenoyl-CoA + FADH2  (mitochondria)
   Genes: ACADVL or ACADM or ACAD9

42. Enoyl Coenzyme A Hydratase (HMR_3453), EC 4.2.1.17
   (2E,6Z,9Z,12Z)-octadecatetraenoyl-CoA + H2O => 3(S)-hydroxy-(6Z,9Z,12Z)-octadecatrienoyl-CoA  (mitochondria)
   Genes: HADHA or ECHS1

43. Medium-Chain Acyl Coenzyme A Dehydrogenase (HMR_3448), EC 1.3.8.7, 1.3.8.8, 1.3.8.9, 1.3.99.-
   dihomo-gamma-linolenoyl-CoA + FAD => FADH2 + trans-2-cis,cis,cis-8,11,14-eicosatetraenoyl-CoA  (mitochondria)
   Genes: ACADVL or ACADM or ACAD9

44. Medium-Chain Acyl Coenzyme A Dehydrogenase (HMR_3456), EC 1.3.8.7, 1.3.8.8, 1.3.8.9, 1.3.99.-
   (4Z,7Z,10Z)-hexadecatrienoyl-CoA + O2 => (2E,4Z,7Z,10Z)-hexadecatetraenoyl-CoA + H2O2  (mitochondria)
   Genes: ACADVL or ACADM or ACAD9

45. 2, 4-Dienoyl Coenzyme A Reductase (NADPH) (HMR_3457), EC 1.3.1.34
   (2E,4Z,7Z,10Z)-hexadecatetraenoyl-CoA + H+ + NADPH <=> (3Z,7Z,10Z)-hexadecatrienoyl-CoA + NADP+  (mitochondria)
   Genes: DECR1 or DECR2

46. HMR_3458, EC 5.3.3.8
   (3Z,7Z,10Z)-hexadecatrienoyl-CoA => trans,cis,cis-2,7,10-hexadecatrienoyl-CoA  (mitochondria)
   Genes: ECI1 or ECI2

47. HMR_3459, EC 1.3.3.6
   arachidonyl-CoA + O2 => 2-trans-cis,cis,cis,cis-4,8,11,14-eicosapentaenoyl-CoA + H2O2  (peroxisome)
   Genes: ACOX3 or ACOX1

48. HMR_3461, EC 1.3.1.34
   2-trans-cis,cis,cis,cis-4,8,11,14-eicosapentaenoyl-CoA + H+ + NADPH => NADP+ + trans-3-cis-8,11,14-eicosatetraenoyl-CoA  (peroxisome)
   Genes: DECR1 or DECR2

49. HMR_3462, EC 5.3.3.8
   trans-3-cis-8,11,14-eicosatetraenoyl-CoA => trans-2-cis,cis,cis-8,11,14-eicosatetraenoyl-CoA  (peroxisome)
   Genes: EHHADH or ECI1 or ECI2

50. HMR_3463, EC 4.2.1.17
   H2O + trans-2-cis,cis,cis-8,11,14-eicosatetraenoyl-CoA => 3(S)-hydroxy-dihomo-gamma-linolenoyl-CoA  (peroxisome)
   Genes: EHHADH

51. HMR_3464, EC 1.1.1.35, 1.1.1.211
   3(S)-hydroxy-dihomo-gamma-linolenoyl-CoA + NAD+ => 3-oxo-dihomo-gamma-linolenoyl-CoA + H+ + NADH  (peroxisome)
   Genes: EHHADH or HSD17B4

52. HMR_3465, EC 2.3.1.16
   3-oxo-dihomo-gamma-linolenoyl-CoA + CoA => acetyl-CoA + gamma-linolenoyl-CoA  (peroxisome)
   Genes: ACAA1 or MYO5B

53. HMR_3466, EC 1.3.3.6
   gamma-linolenoyl-CoA + O2 => (2E,6Z,9Z,12Z)-octadecatetraenoyl-CoA + H2O2  (peroxisome)
   Genes: ACOX3 or ACOX1

54. HMR_3467, EC 4.2.1.17
   (2E,6Z,9Z,12Z)-octadecatetraenoyl-CoA + H2O => 3(S)-hydroxy-(6Z,9Z,12Z)-octadecatrienoyl-CoA  (peroxisome)
   Genes: EHHADH

55. HMR_3470, EC 1.3.3.6
   (4Z,7Z,10Z)-hexadecatrienoyl-CoA + O2 => (2E,4Z,7Z,10Z)-hexadecatetraenoyl-CoA + H2O2  (peroxisome)
   Genes: ACOX3 or ACOX1

56. HMR_3471, EC 1.3.1.34
   (2E,4Z,7Z,10Z)-hexadecatetraenoyl-CoA + H+ + NADPH <=> (3Z,7Z,10Z)-hexadecatrienoyl-CoA + NADP+  (peroxisome)
   Genes: DECR1 or DECR2

57. HMR_3472, EC 5.3.3.8
   (3Z,7Z,10Z)-hexadecatrienoyl-CoA => trans,cis,cis-2,7,10-hexadecatrienoyl-CoA  (peroxisome)
   Genes: EHHADH or ECI1 or ECI2

58. HMR 2393 (HMR_2393)
   (7Z,10Z,13Z,16Z)-docosatetraenoyl-CoA + H+ + NADPH + O2 => (4Z,7Z,10Z,13Z,16Z)-docosapentaenoyl-CoA + 2 H2O + NADP+  (cytosol)